A KEGG organism pathway
Organism: Pukyongia salina (Prokaryotes > Bacteria > Bacteroidota > Pukyongia)
Derived from the reference map by orthology, which does not show that the pathway is active here.
Only part of this genome's gene assignments is listed here.

Reaction sequence 1 (genes listed for only part of it):
Step 1: L-Tyrosine <=> 3-(4-Hydroxyphenyl)pyruvate. L-Tyrosine + 2-Oxoglutarate <=> 3-(4-Hydroxyphenyl)pyruvate + L-Glutamate (R00734, EC 2.6.1.1, 2.6.1.9). Catalysed by aspartate aminotransferase: C5O00_08755, C5O00_09060; histidinol-phosphate aminotransferase: hisC (C5O00_13030).
Step 2: 3-(4-Hydroxyphenyl)pyruvate => Homogentisate. 3-(4-Hydroxyphenyl)pyruvate + Oxygen <=> Homogentisate + CO2 (R02521, EC 1.13.11.27). Catalysed by 4-hydroxyphenylpyruvate dioxygenase: hppD (C5O00_06000).
Step 3: Homogentisate => 4-Maleylacetoacetate. Homogentisate + Oxygen <=> 4-Maleylacetoacetate (R02519, EC 1.13.11.5). Catalysed by homogentisate 1,2-dioxygenase: C5O00_05995.
Step 4: 4-Maleylacetoacetate => 4-Fumarylacetoacetate. Reaction R03181.
Step 5: 4-Fumarylacetoacetate => Acetoacetate + Fumarate. Acetoacetate + Fumarate <=> 4-Fumarylacetoacetate + H2O (R01364, EC 3.7.1.2). Catalysed by fumarylacetoacetase: fahA (C5O00_10590).

Further reactions:
* Succinate semialdehyde => Succinate. Succinate semialdehyde + NAD+ + H2O <=> Succinate + NADH + H+ (R00713, EC 1.2.1.16). Catalysed by succinate-semialdehyde dehydrogenase / glutarate-semialdehyde dehydrogenase: C5O00_12970.
* Succinate semialdehyde => Succinate. Succinate semialdehyde + NADP+ + H2O <=> Succinate + NADPH + H+ (R00714, EC 1.2.1.16, 1.2.1.79). Catalysed by succinate-semialdehyde dehydrogenase / glutarate-semialdehyde dehydrogenase: C5O00_12970.

Name of this pathway: Tyrosine metabolism - Pukyongia salina
KEGG pathway aue00350
Class: Metabolism > Amino acid metabolism
